EMBL GEMs Pontibacter lucknowensis DM9: genome-scale metabolic model of Pontibacter lucknowensis DM9
Built automatically with CarveMe from the RefSeq genome (Machado et al. 2018, PMID 30192979).

The model has 1548 reactions, 1127 metabolites and 692 genes. Metabolites by compartment: cytosol 804, periplasm 170, extracellular space 153.
The model file names no subsystems; reactions are grouped by the subsystem or pathway that their identifiers have in BiGG, VMH, KEGG or MetaCyc, so a group may be only a fragment of its pathway.

Subsystems (reactions, genes):
- Exchange and demand reactions: 151, 0
- Glycerophospholipid metabolism: 124, 16
- Cell Envelope Biosynthesis: 118, 45
- Cofactor and Prosthetic Group Biosynthesis: 109, 94
- Nucleotide Salvage Pathway: 88, 52
- Transport, Inner Membrane: 86, 30
- Alternate Carbon Metabolism: 79, 56
- Transport, Outer Membrane Porin: 69, 4
- Transport: 51, 28
- Membrane Lipid Metabolism: 50, 23
- Transport, extracellular: 34, 32
- Lipopolysaccharide Biosynthesis / Recycling: 31, 22
- Murein Recycling: 27, 16
- Inorganic Ion Transport and Metabolism: 26, 13
- Transport, Outer Membrane: 24, 10
- Arginine and proline metabolism: 23, 23
- Purine and Pyrimidine Biosynthesis: 22, 20
- Glycolysis / Gluconeogenesis: 21, 27
- Methionine Metabolism: 20, 15
- Tyrosine, Tryptophan, and Phenylalanine Metabolism: 19, 24
- Amino acids and related molecules: 17, 13
- Lysine metabolism: 16, 8
- Reactions with no subsystem: 16, 11
- Histidine metabolism: 15, 16
- Cysteine Metabolism: 14, 17
- Threonine and Lysine Metabolism: 13, 13
- Murein Biosynthesis: 12, 9
- Citric Acid Cycle: 12, 14
- Folate Metabolism: 10, 8
- Glycine and Serine Metabolism: 10, 11
- Membrane Metabolism: 10, 0
- Aromatic Compound degradation: 9, 6
- Alanine and Aspartate Metabolism: 9, 12
- Nitrogen metabolism: 9, 5
- Pentose phosphate pathway: 9, 9
- Oxidative Phosphorylation: 8, 15
- Valine, leucine, and isoleucine metabolism: 7, 4
- Tyrosine metabolism: 6, 3
- Lipids: 6, 5
- Anaplerotic Reactions: 6, 8
- Aromatic Compounds Degradation, B Ketoadipate pathway: 5, 4
- Pyruvate metabolism: 5, 3
- Valine, leucine and isoleucine degradation: 5, 2
- Glutamate metabolism: 5, 6
- NAD Metabolism: 5, 2
- 4 hydroxyphenylacetate catabolism: 4, 3
- Amino Acid Metabolism: 4, 4
- Methylglyoxal Metabolism: 4, 6
- Glycine, serine and threonine metabolism: 4, 1
- Central Metabolism: 4, 8
- Xylan Metabolism: 4, 2
- Glyoxylate and dicarboxylate metabolism: 4, 3
- Glycine, serine, alanine, and threonine metabolism: 4, 3
- Fatty Acid Degradation: 3, 4
- Riboflavin metabolism: 3, 3
- Butanoate metabolism: 3, 4
- Lysine biosynthesis: 3, 2
- Nucleotide Metabolism: 3, 3
- TCA cycle: 3, 5
- Sulfur metabolism: 3, 2
- Carbohydrates and related molecules: 3, 2
- Other Amino Acid Metabolism: 3, 2
- Fatty acid activation: 3, 2
- Propanoate metabolism: 2, 3
- Nucleotides and nucleic acids: 2, 1
- Nucleotides: 2, 3
- Glycerolipid metabolism: 2, 4
- Tryptophan metabolism: 2, 2
- Alternate Carbon and Nitrogen source, Amines and Polyamines Metabolism: 2, 2
- cyanophycin metabolism: 2, 2
- Membrane bioenergetics: 2, 1
- Pyrimidine metabolism: 2, 2
- Fatty Acid Metabolism: 2, 0
- Energy Metabolism: 2, 1
- Glyoxylate Metabolism: 2, 1
- Glutathione metabolism: 2, 2
- Starch and sucrose metabolism: 2, 3
- Biomass and maintenance functions: 2, 4
- Gluconeogenesis: 2, 1
- Respiration: 2, 2
- Vitamins and Cofactor Biosynthesis: 2, 2
- Pentose and glucuronate interconversions: 2, 1
- Ubiquinone and other terpenoid-quinone biosynthesis: 1, 1
- Benzoate degradation: 1, 1
- Urea cycle and metabolism of amino groups: 1, 1
- Pyruvate Met: 1, 1
- IMP Biosynthesis: 1, 2
- Redox Metabolism: 1, 1
- Starch metabolism: 1, 1
- Phenylalanine, tyrosine and tryptophan biosynthesis: 1, 2
- Cellulose Metabolism: 1, 0
- Transport, ABC system: 1, 0
- Purine metabolism: 1, 1
- Folate biosynthesis: 1, 1
- UTP/CTP de novo Synthesis: 1, 1
- Phenylacetyl-CoA pathway: 1, 3
- Tetrahydrobiopterin: 1, 1
- Fatty acid synthesis: 1, 0
- Galactose metabolism: 1, 1
- One carbon pool by folate: 1, 2
- Glycogen Metabolism: 1, 1
- Citrate cycle (TCA cycle): 1, 1
- Channel-type facilitator: 1, 6
- Fructose and mannose metabolism: 1, 1
- Polyprenyl Metabolism: 1, 0
- Inositol phosphate metabolism: 1, 1
- 1 2 Propanediol Catabolism: 1, 0
- Nicotinate and nicotinamide metabolism: 1, 1
- Other: 1, 0
- Nitrite metabolism: 1, 1
- Aromatic Acid Breakdown: 1, 1
- Phenylalanine metabolism: 1, 5
- Homogentisate Pathway: 1, 1
- Vitamin B6 metabolism: 1, 2
- Pyridoxine Metabolism: 1, 1
- Alternate Carbon source: 1, 0
- SUC transport: 1, 0
- Cofactor and Prosthetic Group Metabolism: 1, 3
- UREA CYCLE: 1, 7

Biomass reaction Biomass reaction: 0.000215957 10-Formyltetrahydrofolate + 0.497466 L-Alanine + 0.000215957 S-Adenosyl-L-methionine + 0.286451 L-Arginine + 0.233442 L-Asparagine + 0.233442 L-Aspartate + 52.4155 ATP + 0.00504062 Calcium + 0.00504062 Chloride + 0.000557809 Coenzyme A + 9.68419e-05 Co2+ + 0.129292 CTP + 0.000686609 Cu2+ + 0.0886878 L-Cysteine + 0.0253397 DATP + 0.0261638 DCTP + 0.0261638 DGTP + 0.0253397 DTTP + 0.000215957 Flavin adenine dinucleotide oxidized + 0.00650293 Fe2+ + 0.00756142 Fe3+ + 0.254849 L-Glutamine + 0.254849 L-Glutamate + 0.59329 Glycine + 0.208303 GTP + 47.0666 H2O + 0.0917461 L-Histidine + 0.281354 L-Isoleucine + 0.189029 Potassium + 0.436303 L-Leucine + 0.332324 L-Lysine + 0.148832 L-Methionine + 0.00840103 Magnesium + 0.000215957 5,10-Methylenetetrahydrofolate + 0.000669178 Mn2+ + 9.68419e-05 Menaquinol 8 + 0.00177318 Nicotinamide adenine dinucleotide + 0.000432883 Nicotinamide adenine dinucleotide phosphate + 0.179414 L-Phenylalanine + 0.214074 L-Proline + 0.000215957 Pyridoxal 5'-phosphate + 0.000215957 Riboflavin + 0.208977 L-Serine + 0.004201 Sulfate + 0.000215957 5,6,7,8-Tetrahydrofolate + 0.000215957 Thiamine diphosphate + 0.245675 L-Threonine + 0.0550478 L-Tryptophan + 0.133541 L-Tyrosine + 0.0968419 Undecaprenyl-diphospho-N-acetylmuramoyl-(N-acetylglucosamine)-L-ala-D-glu-meso-2,6-diaminopimeloyl-D-ala-D-ala + 0.139553 UTP + 0.409798 L-Valine + 0.000330231 Zinc => 52.2462 ADP + 52.2462 H+ + 52.242 Phosphate + 0.749462 Diphosphate